A KEGG organism pathway
Organism: Lacticaseibacillus zeae (Prokaryotes > Bacteria > Bacilli > Lacticaseibacillus)
The steps and any description are KEGG's general ones. This genome's genes are matched to them by orthology.

Reaction sequence 1:
Step 1: L-Serine <=> O-Acetyl-L-serine. L-Serine + Acetyl-CoA <=> O-Acetyl-L-serine + CoA (R00586, EC 2.3.1.30). Catalysed by serine O-acetyltransferase: KG087_02710; serine O-acetyltransferase: KG087_02330.
Step 2: O-Acetyl-L-serine + Hydrogen sulfide => L-Cysteine. O-Acetyl-L-serine + Hydrogen sulfide <=> L-Cysteine + Acetate (R00897, EC 2.5.1.47). Catalysed by cysteine synthase: cysK (KG087_02335), KG087_02720.

Reaction sequence 2 (genes listed for only part of it):
Step 1: L-Aspartate => 4-Phospho-L-aspartate. ATP + L-Aspartate <=> ADP + 4-Phospho-L-aspartate (R00480, EC 2.7.2.4). Catalysed by aspartate kinase: KG087_00485, KG087_10085.
Step 2: 4-Phospho-L-aspartate => L-Aspartate 4-semialdehyde. L-Aspartate 4-semialdehyde + Orthophosphate + NADP+ <=> 4-Phospho-L-aspartate + NADPH + H+ (R02291, EC 1.2.1.11). Catalysed by aspartate-semialdehyde dehydrogenase: KG087_00495.
Step 3: L-Aspartate 4-semialdehyde <=> L-Homoserine. L-Homoserine + NAD+ <=> L-Aspartate 4-semialdehyde + NADH + H+ (R01773, EC 1.1.1.3). Catalysed by homoserine dehydrogenase: KG087_10080. Alternatively: L-Homoserine + NADP+ <=> L-Aspartate 4-semialdehyde + NADPH + H+ (R01775, EC 1.1.1.3). Catalysed by homoserine dehydrogenase: KG087_10080.
Step 4: L-Homoserine <=> O-Succinyl-L-homoserine. Reaction R01777. No gene is listed for this step.
Step 5: O-Succinyl-L-homoserine => L-Cystathionine. Reaction R03260. No gene is listed for this step.
Step 6: From the product of step 3: L-Homoserine => O-Phospho-L-homoserine. ATP + L-Homoserine <=> ADP + O-Phospho-L-homoserine (R01771, EC 2.7.1.39). Catalysed by homoserine kinase: KG087_10070.
Step 7: O-Phospho-L-homoserine => L-Cystathionine. Reaction R13363. No gene is listed for this step.
Step 8: L-Cystathionine => L-Homocysteine. L-Cystathionine + H2O <=> L-Homocysteine + Ammonia + Pyruvate (R01286, EC 4.4.1.13). Catalysed by cysteine-S-conjugate beta-lyase: KG087_00315, KG087_02715; cysteine-S-conjugate beta-lyase: KG087_01530, KG087_04215.
Step 9: L-Homocysteine => L-Methionine. Reaction R00946 or R04405. No gene is listed for this step.

Reaction sequence 3 (genes listed for only part of it):
Step 1: L-Methionine => S-Adenosyl-L-methionine. Orthophosphate + Diphosphate + S-Adenosyl-L-methionine <=> ATP + L-Methionine + H2O (R00177, EC 2.5.1.6). Catalysed by S-adenosylmethionine synthetase: metK (KG087_04140).
Step 2: S-Adenosyl-L-methionine => S-Adenosyl-L-homocysteine. Reaction R10404. No gene is listed for this step.
Step 3: S-Adenosyl-L-homocysteine => S-Ribosyl-L-homocysteine. S-Adenosyl-L-homocysteine + H2O <=> S-Ribosyl-L-homocysteine + Adenine (R00194, EC 3.2.2.9). Catalysed by adenosylhomocysteine nucleosidase: KG087_06220.
Step 4: S-Ribosyl-L-homocysteine => L-Homocysteine. S-Ribosyl-L-homocysteine <=> (S)-4,5-Dihydroxypentane-2,3-dione + L-Homocysteine (R01291, EC 4.4.1.21). Catalysed by S-ribosylhomocysteine lyase: KG087_03580.
Step 5: L-Homocysteine => L-Cystathionine. Reaction R10305. No gene is listed for this step.
Step 6: L-Cystathionine <=> L-Cysteine. Reaction R01001. No gene is listed for this step.

Further reactions:
* 5'-Methylthioadenosine => 5-Methylthio-D-ribose. 5'-Methylthioadenosine + H2O <=> Adenine + 5-Methylthio-D-ribose (R01401, EC 3.2.2.9). Catalysed by adenosylhomocysteine nucleosidase: KG087_06220.
* 4-Methylthio-2-oxobutanoic acid <=> L-Methionine. L-Glutamine + 4-Methylthio-2-oxobutanoic acid <=> 2-Oxoglutaramate + L-Methionine (R12507, EC 2.6.1.117). Catalysed by L-glutamine---4-(methylsulfanyl)-2-oxobutanoate aminotransferase: KG087_14470.
* 2-Oxobutanoate <=> (S)-2-Aminobutanoate. (S)-2-Aminobutanoate + 2-Oxoglutarate <=> 2-Oxobutanoate + L-Glutamate (R10991, EC 2.6.1.42). Catalysed by branched-chain amino acid aminotransferase: KG087_09480.
* L-Cysteine <=> Pyruvate. L-Cysteine + H2O <=> Hydrogen sulfide + Pyruvate + Ammonia (R00782, EC 4.4.1.13). Catalysed by cysteine-S-conjugate beta-lyase: KG087_00315, KG087_02715; cysteine-S-conjugate beta-lyase: KG087_01530, KG087_04215.
* Mercaptopyruvate => 3-Mercaptolactate. 3-Mercaptolactate + NAD+ <=> Mercaptopyruvate + NADH + H+ (R03104, EC 1.1.1.27). Catalysed by L-lactate dehydrogenase: KG087_02870, KG087_12290, KG087_12945.
* L-Cystine => Thiocysteine. L-Cystine + H2O <=> Pyruvate + Ammonia + Thiocysteine (R02408, EC 4.4.1.13). Catalysed by cysteine-S-conjugate beta-lyase: KG087_00315, KG087_02715; cysteine-S-conjugate beta-lyase: KG087_01530, KG087_04215.
* L-Serine => Dehydroalanine. L-Serine <=> Dehydroalanine + H2O (R00590, EC 4.3.1.17). Catalysed by L-serine dehydratase: sdaAB (KG087_05785), sdaAA (KG087_05790).
* O-Phospho-L-serine => L-Cysteine. O-Phospho-L-serine + Hydrogen sulfide <=> L-Cysteine + Orthophosphate (R07274, EC 2.5.1.47). Catalysed by cysteine synthase: cysK, KG087_02720.
* L-Methionine S-oxide => L-Methionine. L-Methionine + Thioredoxin disulfide + H2O <=> L-Methionine S-oxide + Thioredoxin (R02025, EC 1.8.4.14). Catalysed by L-methionine (R)-S-oxide reductase: KG087_06005.

The pathway described above: Cysteine and methionine metabolism - Lacticaseibacillus zeae
KEGG pathway lze00270
Class: Metabolism > Amino acid metabolism

Modules complete in this genome:
* Cysteine biosynthesis, serine => cysteine (M00021)
